Roseomonas fluvialis S08

Carbohydrate-active enzymes of this genome, by CAZy family (locus or protein name [GenBank protein]).
Taxonomy ID: 1750527
Lineage: cellular organisms; Bacteria; Pseudomonadati; Pseudomonadota; Alphaproteobacteria; Acetobacterales; Roseomonadaceae; Roseomonas
Glycoside Hydrolases (GH) in 23 proteins; GlycosylTransferases (GT) in 79 proteins; Polysaccharide Lyases (PL) in 2 proteins; Carbohydrate Esterases (CE) in 4 proteins; Carbohydrate-Binding Modules (CBM) in 3 proteins

GH3 (1): Rmf_26510 [BDG72722.1]
GH8 (1): Rmf_18520 [BDG71923.1]
GH15 (1): Rmf_33450 [BDG73416.1]
GH23 (5): Rmf_35980 [BDG73669.1]; Rmf_32040 [BDG73275.1]; Rmf_43360 [BDG74407.1]; Rmf_15470 [BDG71618.1]; Rmf_07400 [BDG70811.1]
GH33 (1): Rmf_03690 [BDG70440.1]
GH102 (1): Rmf_51850 [BDG75256.1]
GH103 (1): Rmf_25280 [BDG72599.1]
GH108 (1): Rmf_01530 [BDG70224.1]
GH130 (1): Rmf_03970 [BDG70468.1]
GH186 (1): Rmf_24440 (OpgG) [BDG72515.1]
GHnc (5): Rmf_30500 [BDG73121.1]; Rmf_33990 [BDG73470.1]; Rmf_31220 [BDG73193.1]; Rmf_34000 [BDG73471.1]; Rmf_17570 [BDG71828.1]
GT2 (26): Rmf_34100 [BDG73481.1]; Rmf_38250 [BDG73896.1]; Rmf_35920 [BDG73663.1]; Rmf_37970 (WbbL) [BDG73868.1]; Rmf_32480 [BDG73319.1]; Rmf_41740 [BDG74245.1]; Rmf_37450 [BDG73816.1]; Rmf_37010 (Dpm1) [BDG73772.1]; Rmf_34010 [BDG73472.1]; Rmf_18550 [BDG71926.1]; Rmf_22730 [BDG72344.1]; Rmf_24450 (Opgh_2) [BDG72516.1]; Rmf_25500 [BDG72621.1]; Rmf_22720 [BDG72343.1]; Rmf_30210 [BDG73092.1]; Rmf_16940 (fragment) [BDG71765.1]; Rmf_19270 [BDG71998.1]; Rmf_17340 [BDG71805.1]; Rmf_19960 [BDG72067.1]; Rmf_18770 (fragment) [BDG71948.1]; Rmf_17280 [BDG71799.1]; Rmf_20990 [BDG72170.1]; Rmf_05450 (Opgh_1) [BDG70616.1]; Rmf_08260 [BDG70897.1]; Rmf_08300 [BDG70901.1]; Rmf_04960 [BDG70567.1]
GT2+GT4 (1): Rmf_14840 (fragment) [BDG71555.1]
GT4 (27): Rmf_31480 (fragment) [BDG73219.1]; Rmf_33590 [BDG73430.1]; Rmf_34040 [BDG73475.1]; Rmf_34140 [BDG73485.1]; Rmf_49090 [BDG74980.1]; Rmf_38620 [BDG73933.1]; Rmf_31490 (fragment) [BDG73220.1]; Rmf_49070 [BDG74978.1]; Rmf_38260 [BDG73897.1]; Rmf_34030 [BDG73474.1]; Rmf_47640 [BDG74835.1]; Rmf_22710 [BDG72342.1]; Rmf_14870 (fragment) [BDG71558.1]; Rmf_22680 [BDG72339.1]; Rmf_23340 [BDG72405.1]; Rmf_29750 [BDG73046.1]; Rmf_17290 (fragment) [BDG71800.1]; Rmf_22690 (fragment) [BDG72340.1]; Rmf_17300 [BDG71801.1]; Rmf_22740 [BDG72345.1]; Rmf_23330 [BDG72404.1]; Rmf_18760 (WgeD) [BDG71947.1]; Rmf_03960 [BDG70467.1]; Rmf_08320 [BDG70903.1]; Rmf_05670 [BDG70638.1]; Rmf_08270 [BDG70898.1]; Rmf_51950 [BDG75266.1]
GT4+GT2 (1): Rmf_18710 [BDG71942.1]
GT4+GT4 (1): Rmf_35750 [BDG73646.1]
GT5 (1): Rmf_43730 (Glga2) [BDG74444.1]
GT9 (2): Rmf_33580 [BDG73429.1]; Rmf_38230 [BDG73894.1]
GT19 (1): Rmf_23580 [BDG72429.1]
GT20 (1): Rmf_33440 [BDG73415.1]
GT28 (1): Rmf_10430 (MurG) [BDG71114.1]
GT30 (1): Rmf_52000 (KdtA) [BDG75271.1]
GT35 (1): Rmf_43700 [BDG74441.1]
GT41 (4): Rmf_28920 [BDG72963.1]; Rmf_50690 [BDG75140.1]; Rmf_51630 [BDG75234.1]; Rmf_51620 [BDG75233.1]
GT51 (3): Rmf_46030 (PbpC) [BDG74674.1]; Rmf_35800 [BDG73651.1]; Rmf_50270 [BDG75098.1]
GT107 (1): Rmf_38690 [BDG73940.1]
GT119 (2): Rmf_11040 (RodA) [BDG71175.1]; Rmf_10440 [BDG71115.1]
GTnc (3): Rmf_17270 [BDG71798.1]; Rmf_19260 [BDG71997.1]; Rmf_07970 [BDG70868.1]
PL9 (1): Rmf_34020 [BDG73473.1]
PLnc (1): Rmf_49030 (fragment) [BDG74974.1]
CE4 (3): Rmf_44500 [BDG74521.1]; Rmf_38800 [BDG73951.1]; Rmf_10940 [BDG71165.1]
CE11 (1): Rmf_10360 (LpxC) [BDG71107.1]
CBM2+GH5 (1): Rmf_34940 [BDG73565.1]
CBM48+GH13 (1): Rmf_43710 (GlgB) [BDG74442.1]
CBM48+GH13+GH77 (1): Rmf_43740 [BDG74445.1]